Organism: Albidovulum aquaemixtae. Proteins placed by automatic annotation (unreviewed entries).

Member: UDP-glucose 4-epimerase (EC 5.1.3.2). Genes: galE_2 (DEA8626_02672, A0A2R8BJN0)
  UDP-alpha-D-glucose = UDP-alpha-D-galactose [RHEA:22168]

Pathway: galactose metabolism (carbohydrate metabolism) in Albidovulum aquaemixtae.
